Thymidylate biosynthesis in Halalkaliarchaeum desulfuricum AArc-Sl

Genome GCF_002952775.1 (Euryarchaeota); 3 of 7 orthologous groups present.

- Dcd, dCTP deaminase (COG0717; EC 3.5.4.13): AArcSl_RS07160 (WP_119816993.1, 208 aa), AArcSl_RS10315 (WP_119818639.1, 158 aa)
- ThyA, Thymidylate synthase (COG0207; EC 2.1.1.45): AArcSl_RS11085 (WP_119821932.1, 350 aa)
- Tmk, Thymidylate kinase (COG0125; EC 2.7.4.9): AArcSl_RS06025 (WP_119816420.1, 196 aa), AArcSl_RS14915 (WP_119820999.1, 505 aa)
Not found in this genome: NrdD (COG1328), Dut (COG0756), Dut2 (COG4508), ThyX (COG1351)
